Organism: Tritonibacter multivorans. Proteins placed by automatic annotation (unreviewed entries).

Sub-pathway: dimethylallyl diphosphate from (2E)-4-hydroxy-3-methylbutenyl diphosphate
Step 1 of 1: 4-hydroxy-3-methylbut-2-enyl diphosphate reductase (EC 1.17.7.4). Genes: ispH (TRM7557_02143, A0A0P1GC93)
  dimethylallyl diphosphate + 2 oxidized [2Fe-2S]-[ferredoxin] + H2O = (2E)-4-hydroxy-3-methylbut-2-enyl diphosphate + 2 reduced [2Fe-2S]-[ferredoxin] + 2 H(+) [RHEA:24825]
  isopentenyl diphosphate + 2 oxidized [2Fe-2S]-[ferredoxin] + H2O = (2E)-4-hydroxy-3-methylbut-2-enyl diphosphate + 2 reduced [2Fe-2S]-[ferredoxin] + 2 H(+) [RHEA:24488]

Sub-pathway: dimethylallyl diphosphate from isopentenyl diphosphate
Step 1 of 1: isopentenyl-diphosphate Delta-isomerase (EC 5.3.3.2). Genes: idi (TRM7557_02651, A0A0P1GZ37)
  isopentenyl diphosphate = dimethylallyl diphosphate [RHEA:23284]

Pathway: dimethylallyl diphosphate biosynthesis (isoprenoid biosynthesis) in Tritonibacter multivorans.
